Phospholipid metabolism in Corynebacterium renale

Class: Lipid metabolism. Proteins placed by automatic annotation (unreviewed entries).

Other members. Genes: ATK06_1651 (A0A2A9DRL1)
